NAD(+) biosynthesis in Wuchereria bancrofti

Class: Cofactor biosynthesis. Proteins placed by automatic annotation (unreviewed entries).

Sub-pathway: nicotinamide D-ribonucleotide from 5-phospho-alpha-D-ribose 1-diphosphate and nicotinamide
Step 1 of 1: nicotinamide phosphoribosyltransferase (EC 2.4.2.12). Genes: WBA_LOCUS6178 (A0A3P7FQF1)
  beta-nicotinamide D-ribonucleotide + diphosphate = 5-phospho-alpha-D-ribose 1-diphosphate + nicotinamide + H(+) [RHEA:16149]

Not placed at a step:
Other members. Genes: WBA_LOCUS11247 (A0A3P7EL25)
